Pathway: Vitamin B6 metabolism - Dokdonia sp. 4H-3-7-5
KEGG pathway kdi00750
Organism: Dokdonia sp. 4H-3-7-5 (Prokaryotes > Bacteria > Bacteroidota > Dokdonia)
The steps and any description are KEGG's general ones. This genome's genes are matched to them by orthology.
Class: Metabolism > Metabolism of cofactors and vitamins

Reactions:
2-Oxo-3-hydroxy-4-phosphobutanoate <=> O-Phospho-4-hydroxy-L-threonine. O-Phospho-4-hydroxy-L-threonine + 2-Oxoglutarate <=> 2-Oxo-3-hydroxy-4-phosphobutanoate + L-Glutamate (R05085, EC 2.6.1.52). Catalysed by phosphoserine aminotransferase: Krodi_2454.
3-Amino-2-oxopropyl phosphate => Pyridoxine phosphate. 3-Amino-2-oxopropyl phosphate + 1-Deoxy-D-xylulose 5-phosphate <=> Pyridoxine phosphate + Orthophosphate + 2 H2O (R05838, EC 2.6.99.2). Catalysed by pyridoxine 5-phosphate synthase: Krodi_0830.
Pyridoxine phosphate => Pyridoxal phosphate. Pyridoxine phosphate + Oxygen <=> Hydrogen peroxide + Pyridoxal phosphate (R00278, EC 1.4.3.5). Catalysed by pyridoxamine 5'-phosphate oxidase: Krodi_2858, Krodi_0696.
O-Phospho-4-hydroxy-L-threonine => 4-Hydroxy-L-threonine. O-Phospho-4-hydroxy-L-threonine + H2O <=> 4-Hydroxy-L-threonine + Orthophosphate (R05086, EC 4.2.3.1). Catalysed by threonine synthase: Krodi_0263, Krodi_2275.
Pyridoxine <=> Pyridoxal. Pyridoxine + Oxygen <=> Pyridoxal + Hydrogen peroxide (R01711, EC 1.4.3.5). Catalysed by pyridoxamine 5'-phosphate oxidase: Krodi_2858, Krodi_0696.
Pyridoxamine phosphate => Pyridoxal phosphate. Pyridoxamine phosphate + H2O + Oxygen <=> Pyridoxal phosphate + Ammonia + Hydrogen peroxide (R00277, EC 1.4.3.5). Catalysed by pyridoxamine 5'-phosphate oxidase: Krodi_2858, Krodi_0696.
Pyridoxamine <=> Pyridoxal. Pyridoxamine + H2O + Oxygen <=> Pyridoxal + Ammonia + Hydrogen peroxide (R01710, EC 1.4.3.5). Catalysed by pyridoxamine 5'-phosphate oxidase: Krodi_2858, Krodi_0696.
